Protein biosynthesis > ribosome biogenesis > small ribosomal subunit (SSU) > SSU processome > pre-40S ribosomal subunit nuclear assembly > UtpA module > assembly factor (UTP4/PCN)
Oryza alta, MapMan bin assignment (PLAZA 5.0)

Identifier: 17.1.3.2.1.2.1
Parent bin: Protein biosynthesis > ribosome biogenesis > small ribosomal subunit (SSU) > SSU processome > pre-40S ribosomal subunit nuclear assembly > UtpA module

Genes assigned to this bin (2):
- GWHGAZTO026560
- GWHGAZTO076447
